D-ribose degradation in Caballeronia concitans

Class: Carbohydrate metabolism. Proteins placed by automatic annotation (unreviewed entries).

Sub-pathway: D-ribose 5-phosphate from beta-D-ribopyranose
Step 2 of 2: ribokinase (EC 2.7.1.15). Genes: rbsK (AWB72_02977, A0A658QYH7), rbsK (AWB72_03568, A0A658QZS9)
  D-ribose + ATP = D-ribose 5-phosphate + ADP + H(+) [RHEA:13697]
